Pathway: DNA replication - Nocardioides baekrokdamisoli
KEGG pathway nbe03030
Organism: Nocardioides baekrokdamisoli (Prokaryotes > Bacteria > Actinomycetota > Nocardioides)
The steps and any description are KEGG's general ones. This genome's genes are matched to them by orthology.
Only part of this genome's gene assignments is listed here.
Class: Genetic Information Processing > Replication and repair

## Genes
* ligA (Back2_23900): DNA ligase A [K01972; EC 6.5.1.2]
* Back2_17020: replicative DNA helicase [K02314; EC 5.6.2.3]
* dnaG (Back2_03510): DNA primase [K02316; EC 2.7.7.101]
* Back2_26240: DNA-directed DNA polymerase [K02337; EC 2.7.7.7]
* dnaN (Back2_16740): DNA polymerase III subunit beta [K02338; EC 2.7.7.7]
* holA (Back2_03890): hypothetical protein [K02340; EC 2.7.7.7]
* Back2_19980: DNA polymerase III subunit delta [K02341; EC 2.7.7.7]
* dnaQ (Back2_25750): DNA polymerase III subunit epsilon [K02342; EC 2.7.7.7]
* Back2_19500: hypothetical protein [K02343; EC 2.7.7.7]
* rnhA (Back2_07300): ribonuclease H [K03469; EC 3.1.26.4]
* rnhB (Back2_25050): ribonuclease HII [K03470; EC 3.1.26.4]
* Back2_26740: bifunctional RNase H/acid phosphatase [K22316; EC 3.1.26.4, 3.1.3.73]
